# beta-Alanine metabolism - Escherichia ruysiae
KEGG pathway eruy00410
Organism: Escherichia ruysiae (Prokaryotes > Bacteria > Enterobacteria > Escherichia)
Projected from a reference pathway through KEGG orthologs, so not all of it need apply to this organism.
Class: Metabolism > Metabolism of other amino acids

## Reactions
Propenoyl-CoA <=> 3-Hydroxypropionyl-CoA. 3-Hydroxypropionyl-CoA <=> Propenoyl-CoA + H2O (R03045, EC 4.2.1.17). Catalysed by 3-hydroxyacyl-CoA dehydrogenase / enoyl-CoA hydratase / 3-hydroxybutyryl-CoA epimerase: fadJ (OSH18_19635); 3-hydroxyacyl-CoA dehydrogenase / enoyl-CoA hydratase / 3-hydroxybutyryl-CoA epimerase / enoyl-CoA isomerase: fadB (OSH18_12400).
beta-Alanine <=> 3-Oxopropanoate. beta-Alanine + 2-Oxoglutarate <=> 3-Oxopropanoate + L-Glutamate (R00908, EC 2.6.1.19). Catalysed by 4-aminobutyrate aminotransferase: puuE (OSH18_01850); 4-aminobutyrate aminotransferase / (S)-3-amino-2-methylpropionate transaminase / 5-aminovalerate transaminase: gabT (OSH18_18370).
beta-Alanine => Pantothenate. ATP + (R)-Pantoate + beta-Alanine <=> AMP + Diphosphate + Pantothenate (R02473, EC 6.3.2.1). Catalysed by pantoate--beta-alanine ligase: panC (OSH18_08965).
L-Aspartate => beta-Alanine. L-Aspartate <=> beta-Alanine + CO2 (R00489, EC 4.1.1.11, 4.1.1.15). Catalysed by aspartate 1-decarboxylase: panD (OSH18_08975); glutamate decarboxylase: OSH18_02425, OSH18_11740.
5,6-Dihydrouracil <=> Uracil. 5,6-Dihydrouracil + NAD+ <=> Uracil + NADH + H+ (R00977, EC 1.3.1.1). Catalysed by dihydropyrimidine dehydrogenase (NAD+) subunit PreT: OSH18_20550; dihydropyrimidine dehydrogenase (NAD+) subunit PreA: preA (OSH18_20545).
5,6-Dihydrouracil <=> 3-Ureidopropionate. 5,6-Dihydrouracil + H2O <=> 3-Ureidopropionate (R02269, EC 3.5.2.2). Catalysed by dihydropyrimidinase: hyuA (OSH18_17450).
4-Aminobutyraldehyde => 4-Aminobutanoate. 4-Aminobutyraldehyde + NAD+ + H2O <=> 4-Aminobutanoate + NADH + H+ (R02549, EC 1.2.1.19). Catalysed by aminobutyraldehyde dehydrogenase: patD (OSH18_02240).
